Pathway: Galactose metabolism - Pendulispora albinea
KEGG pathway palj00052
Organism: Pendulispora albinea (Prokaryotes > Bacteria > Myxococcota > Pendulispora)
Derived from the reference map by orthology, which does not show that the pathway is active here.
Only part of this genome's gene assignments is listed here.
Class: Metabolism > Carbohydrate metabolism

Galactose degradation, Leloir pathway, galactose => alpha-D-glucose-1P (module M00632, complete in this genome)
(1) D-Galactose => alpha-D-Galactose. Reaction R10619.
(2) alpha-D-Galactose => alpha-D-Galactose 1-phosphate. ATP + alpha-D-Galactose <=> ADP + alpha-D-Galactose 1-phosphate (R01092, EC 2.7.1.6). Catalysed by galactokinase: galK (LZC94_17385).
(3) alpha-D-Galactose 1-phosphate + UDP-glucose <=> UDP-alpha-D-galactose + D-Glucose 1-phosphate. UDP-glucose + alpha-D-Galactose 1-phosphate <=> D-Glucose 1-phosphate + UDP-alpha-D-galactose (R00955, EC 2.7.7.12). Catalysed by UDPglucose--hexose-1-phosphate uridylyltransferase: galT (LZC94_17390).
(4) UDP-alpha-D-galactose <=> UDP-glucose. UDP-glucose <=> UDP-alpha-D-galactose (R00291, EC 5.1.3.2). Catalysed by UDP-glucose 4-epimerase: LZC94_16830.

Further reactions
D-Tagatose 6-phosphate <=> D-Tagatose 1,6-bisphosphate. D-Tagatose 6-phosphate + ATP <=> D-Tagatose 1,6-bisphosphate + ADP (R03236, EC 2.7.1.11). Catalysed by ATP-dependent phosphofructokinase / diphosphate-dependent phosphofructokinase: LZC94_42710.
Galactitol => Galactitol 1-phosphate. Galactitol + Protein N(pi)-phospho-L-histidine <=> Galactitol 1-phosphate + Protein histidine (R05570, EC 2.7.1.200). Catalysed by galactitol PTS system EIIA component: LZC94_26250.
alpha-D-Glucose <=> alpha-D-Glucose 6-phosphate. ATP + alpha-D-Glucose <=> ADP + alpha-D-Glucose 6-phosphate (R01786, EC 2.7.1.2). Catalysed by glucokinase: glk (LZC94_23435).

Modules complete in this genome
Galactose degradation, Leloir pathway, galactose => alpha-D-glucose-1P (M00632)
UDP-Gal biosynthesis, Gal => UDP-Gal (M00554)
